Methylglyoxal degradation in Rhizophagus irregularis

Class: Secondary metabolite metabolism. Proteins placed by automatic annotation (unreviewed entries).

Sub-pathway: (R)-lactate from methylglyoxal
Step 2 of 2: hydroxyacylglutathione hydrolase (EC 3.1.2.6). Genes: RhiirA4_400574 (A0A2I1GEF0), RhiirA4_401528 (A0A2I1GGC4)
  an S-(2-hydroxyacyl)glutathione + H2O = a 2-hydroxy carboxylate + glutathione + H(+) [RHEA:21864]
